Pathway: Protein processing in endoplasmic reticulum - Xanthomonas vasicola pv. vasculorum
KEGG pathway xva04141
Organism: Xanthomonas vasicola pv. vasculorum (Prokaryotes > Bacteria > other Gammaproteobacteria > Xanthomonas)
The steps and any description are KEGG's general ones. This genome's genes are matched to them by orthology.
Class: Genetic Information Processing > Folding, sorting and degradation

The endoplasmic reticulum (ER) is a subcellular organelle where proteins are folded with the help of lumenal chaperones. Newly synthesized peptides enter the ER via the sec61 pore and are glycosylated. Correctly folded proteins are packaged into transport vesicles that shuttle them to the Golgi complex. Misfolded proteins are retained within the ER lumen in complex with molecular chaperones. Proteins that are terminally misfolded bind to BiP and are directed toward degradation through the proteasome in a process called ER-associated degradation (ERAD). Accumulation of misfolded proteins in the ER causes ER stress and activates a signaling pathway called the unfolded protein response (UPR). In certain severe situations, however, the protective mechanisms activated by the UPR are not sufficient to restore normal ER function and cells die by apoptosis.

Genes:
- C7V42_06865: molecular chaperone HtpG [K04079]
- C7V42_09570: molecular chaperone HtpG [K04079]
- C7V42_06075: Hsp20/alpha crystallin family protein [K13993]
